L-proline degradation into L-glutamate in Chitiniphilus eburneus

Class: Amino-acid degradation. Proteins placed by automatic annotation (unreviewed entries).

Sub-pathway: L-glutamate from L-proline
Step 2 of 2: L-glutamate gamma-semialdehyde dehydrogenase (EC 1.2.1.88); proline dehydrogenase (EC 1.5.5.2). Genes: putA (FAZ21_15335, A0A4U0PLT2)
  L-glutamate 5-semialdehyde + NAD(+) + H2O = L-glutamate + NADH + 2 H(+) [RHEA:30235]
  L-proline + a quinone = (S)-1-pyrroline-5-carboxylate + a quinol + H(+) [RHEA:23784]
